Pathway: Sulfur relay system - Coccidioides immitis
KEGG pathway cim04122
Organism: Coccidioides immitis (Eukaryotes > Fungi > Ascomycetes > Eurotiomycetes)
Derived from the reference map by orthology, which does not show that the pathway is active here.
Class: Genetic Information Processing > Folding, sorting and degradation

Ubiquitin and ubiquitin-like proteins (Ubls) are signalling messengers that control many cellular functions, such as cell proliferation, apoptosis, and DNA repair. It is suggested that Ub-protein modification evolved from prokaryotic sulfurtransfer systems. Molybdenum cofactor (Moco) and thiamin are sulfur-containing cofactors whose biosynthesis includes a key sulfur transfer step that uses unique sulfur carrier proteins, MoaD and ThiS. Ubiquitin, MoaD, and ThiS are all structurally related proteins whose C-termini are activated through adenylation by homologous E1-like enzymes. s2T biosynthesis may share similar chemistry with Moco and thiamin synthesis. In Saccharomyces cerevisiae, Urm1 and Uba4 function as part of a ubl protein conjugation system, though they have sequence homology to bacterial sulfur-transfer enzymes and the ability to function in sulfur transfer.

## Interactions and regulation (reference wiring, genes placed by orthology)
- Key: -> activation, -| inhibition, => induced expression, =| repressed expression, --- binding, -+- dissociation, ..> indirect effect, -/- lost interaction, ... state change.
- CIMG_00125 [iscS] -> CIMG_08097 [TST]
- CIMG_08097 [TST] -> CIMG_13526 [MOCS3]
- CIMG04946 -> CIMG_09332 [CTU2]
- CIMG_00125 [iscS] -> CIMG_13526 [MOCS3]
- CIMG_02620 [URM1] -> CIMG_13526 [MOCS3]; CIMG_05828 [AHP1]
- CIMG_07334 [MOCS2B] --- CIMG_13526 [MOCS3]; CIMG_04450 [MOCS2A]

## Genes
- CIMG_00125: cysteine desulfurase, mitochondrial [K04487; EC 2.8.1.7]
- CIMG_08097: thiosulfate sulfurtransferase [K01011; EC 2.8.1.1, 2.8.1.2]
- CIMG_02620: hypothetical protein [K12161]
- CIMG_13526: molybdenum cofactor biosynthetic protein [K11996; EC 2.7.7.80, 2.8.1.11]
- CIMG04946 (CIMG_11442): cytoplasmic tRNA 2-thiolation protein 1 [K14168; EC 2.7.7.-]
- CIMG_09332: cytoplasmic tRNA 2-thiolation protein 2 [K14169]
- CIMG_05828: peroxisomal matrix protein [K14171; EC 1.11.1.24]
- CIMG_04450: molybdopterin synthase small subunit CnxG [K21232]
- CIMG_07334: molybdopterin synthase catalytic subunit [K03635; EC 2.8.1.12]
- CIMG_03052: molybdenum cofactor biosynthesis protein A [K03639; EC 4.1.99.22]
